Protein lipoylation via exogenous pathway in Cohnella terricola

Class: Protein modification. Proteins placed by automatic annotation (unreviewed entries).

Sub-pathway: protein N(6)-(lipoyl)lysine from lipoate
Step 1 of 2: lipoate--protein ligase (EC 6.3.1.20). Genes: FPZ45_03710 (A0A559JT15)
  L-lysyl-[lipoyl-carrier protein] + (R)-lipoate + ATP = N(6)-[(R)-lipoyl]-L-lysyl-[lipoyl-carrier protein] + AMP + diphosphate + H(+) [RHEA:49288]
